Pathway: Efferocytosis - Sphingomonas piscis
KEGG pathway spii04148
Organism: Sphingomonas piscis (Prokaryotes > Bacteria > Alphaproteobacteria > Sphingomonas)
Projected from a reference pathway through KEGG orthologs, so not all of it need apply to this organism.
Class: Cellular Processes > Transport and catabolism

## Genes
* G7077_00395: type III PLP-dependent enzyme [K01581; EC 4.1.1.17]
* petA (G7077_01180): ubiquinol-cytochrome c reductase iron-sulfur subunit [K00411; EC 7.1.1.8]
